KDO(2)-lipid A biosynthesis in Parvularcula bermudensis HTCC2503

Class: Glycolipid biosynthesis. Proteins placed by automatic annotation (unreviewed entries).

Other members. Genes: acpP (PB2503_11244, E0TC38)
